A KEGG organism pathway
Organism: Jeotgalibaca dankookensis (Prokaryotes > Bacteria > Bacilli > Jeotgalibaca)
Projected from a reference pathway through KEGG orthologs, so not all of it need apply to this organism.

Reactions
- L-Glutamate => gamma-L-Glutamyl-L-cysteine. ATP + L-Glutamate + L-Cysteine <=> ADP + Orthophosphate + gamma-L-Glutamyl-L-cysteine (R00894, EC 6.3.2.2). Catalysed by glutamate---cysteine ligase / glutathione synthase: gshAB (BW727_100484).
- gamma-L-Glutamyl-L-cysteine => Glutathione. ATP + gamma-L-Glutamyl-L-cysteine + Glycine <=> ADP + Orthophosphate + Glutathione (R00497, EC 6.3.2.3). Catalysed by glutamate---cysteine ligase / glutathione synthase: gshAB.
- NADPH + Glutathione disulfide => NADP+ + Glutathione. 2 Glutathione + NADP+ <=> Glutathione disulfide + NADPH + H+ (R00115, EC 1.8.1.7). Catalysed by glutathione reductase (NADPH): garB (BW727_100722), gor (BW727_101185).
- Glutathione => Glutathione disulfide. Hydrogen peroxide + 2 Glutathione <=> Glutathione disulfide + 2 H2O (R00274, EC 1.11.1.9). Catalysed by glutathione peroxidase: BW727_102023.
- Cys-Gly => Glycine + L-Cysteine. Cys-Gly + H2O <=> L-Cysteine + Glycine (R00899, EC 3.4.13.-). Catalysed by dipeptidase D: pepD (BW727_101489).
- R-S-Cysteinylglycine => S-Substituted L-cysteine + Glycine. R-S-Cysteinylglycine + H2O <=> S-Substituted L-cysteine + Glycine (R04951, EC 3.4.13.-). Catalysed by dipeptidase D: pepD.
- NADP+ => NADPH. 6-Phospho-D-gluconate + NADP+ <=> D-Ribulose 5-phosphate + CO2 + NADPH + H+ (R01528, EC 1.1.1.44). Catalysed by 6-phosphogluconate dehydrogenase: gnd (BW727_100607).
- NADP+ => NADPH. beta-D-Glucose 6-phosphate + NADP+ <=> D-Glucono-1,5-lactone 6-phosphate + NADPH + H+ (R02736, EC 1.1.1.363, 1.1.1.49). Catalysed by glucose-6-phosphate 1-dehydrogenase: zwf_1 (BW727_100593), zwf_2 (BW727_100834).

Name of this pathway: Glutathione metabolism - Jeotgalibaca dankookensis
KEGG pathway jda00480
Class: Metabolism > Metabolism of other amino acids
